Dimethylallyl diphosphate biosynthesis in Sphingorhabdus pulchriflava

Class: Isoprenoid biosynthesis. Proteins placed by automatic annotation (unreviewed entries).

Sub-pathway: dimethylallyl diphosphate from (2E)-4-hydroxy-3-methylbutenyl diphosphate
Step 1 of 1: 4-hydroxy-3-methylbut-2-enyl diphosphate reductase (EC 1.17.7.4). Genes: ispH (DXH95_03530, A0A371BJQ8)
  isopentenyl diphosphate + 2 oxidized [2Fe-2S]-[ferredoxin] + H2O = (2E)-4-hydroxy-3-methylbut-2-enyl diphosphate + 2 reduced [2Fe-2S]-[ferredoxin] + 2 H(+) [RHEA:24488]
  dimethylallyl diphosphate + 2 oxidized [2Fe-2S]-[ferredoxin] + H2O = (2E)-4-hydroxy-3-methylbut-2-enyl diphosphate + 2 reduced [2Fe-2S]-[ferredoxin] + 2 H(+) [RHEA:24825]
